# Fatty acid degradation - Enterobacter mori
KEGG pathway emor00071
Organism: Enterobacter mori (Prokaryotes > Bacteria > Enterobacteria > Enterobacter)
Projected from a reference pathway through KEGG orthologs, so not all of it need apply to this organism.
Class: Metabolism > Lipid metabolism

beta-Oxidation (module M00087, complete in this genome)
1) Palmitoyl-CoA => trans-Hexadec-2-enoyl-CoA. Palmitoyl-CoA + FAD <=> trans-Hexadec-2-enoyl-CoA + FADH2 (R01279, EC 1.3.99.-). Catalysed by acyl-CoA dehydrogenase: fadE (L6Y89_04145).
2) trans-Hexadec-2-enoyl-CoA <=> (S)-3-Hydroxyhexadecanoyl-CoA. (S)-3-Hydroxyhexadecanoyl-CoA <=> trans-Hexadec-2-enoyl-CoA + H2O (R04738, EC 4.2.1.17). Catalysed by enoyl-CoA hydratase: L6Y89_10130; 3-hydroxyacyl-CoA dehydrogenase / enoyl-CoA hydratase / 3-hydroxybutyryl-CoA epimerase: fadJ (L6Y89_15425); 3-hydroxyacyl-CoA dehydrogenase / enoyl-CoA hydratase / 3-hydroxybutyryl-CoA epimerase / enoyl-CoA isomerase: fadB (L6Y89_21270).
3) (S)-3-Hydroxyhexadecanoyl-CoA <=> 3-Oxopalmitoyl-CoA. (S)-3-Hydroxyhexadecanoyl-CoA + NAD+ <=> 3-Oxopalmitoyl-CoA + NADH + H+ (R04737, EC 1.1.1.35). Catalysed by 3-hydroxyacyl-CoA dehydrogenase / enoyl-CoA hydratase / 3-hydroxybutyryl-CoA epimerase: fadJ; 3-hydroxyacyl-CoA dehydrogenase / enoyl-CoA hydratase / 3-hydroxybutyryl-CoA epimerase / enoyl-CoA isomerase: fadB.
4) 3-Oxopalmitoyl-CoA <=> Tetradecanoyl-CoA + Acetyl-CoA. Tetradecanoyl-CoA + Acetyl-CoA <=> CoA + 3-Oxopalmitoyl-CoA (R03991, EC 2.3.1.16). Catalysed by acetyl-CoA acyltransferase: fadI (L6Y89_15430), fadA (L6Y89_21275).
5) Tetradecanoyl-CoA => trans-Tetradec-2-enoyl-CoA. Tetradecanoyl-CoA + FAD <=> trans-Tetradec-2-enoyl-CoA + FADH2 (R03990, EC 1.3.99.-). Catalysed by acyl-CoA dehydrogenase: fadE.
6) trans-Tetradec-2-enoyl-CoA <=> (S)-3-Hydroxytetradecanoyl-CoA. (S)-3-Hydroxytetradecanoyl-CoA <=> trans-Tetradec-2-enoyl-CoA + H2O (R04740, EC 4.2.1.17). Catalysed by enoyl-CoA hydratase: L6Y89_10130; 3-hydroxyacyl-CoA dehydrogenase / enoyl-CoA hydratase / 3-hydroxybutyryl-CoA epimerase: fadJ; 3-hydroxyacyl-CoA dehydrogenase / enoyl-CoA hydratase / 3-hydroxybutyryl-CoA epimerase / enoyl-CoA isomerase: fadB.
7) (S)-3-Hydroxytetradecanoyl-CoA <=> 3-Oxotetradecanoyl-CoA. (S)-3-Hydroxytetradecanoyl-CoA + NAD+ <=> 3-Oxotetradecanoyl-CoA + NADH (R04739, EC 1.1.1.35). Catalysed by 3-hydroxyacyl-CoA dehydrogenase / enoyl-CoA hydratase / 3-hydroxybutyryl-CoA epimerase: fadJ; 3-hydroxyacyl-CoA dehydrogenase / enoyl-CoA hydratase / 3-hydroxybutyryl-CoA epimerase / enoyl-CoA isomerase: fadB.
8) 3-Oxotetradecanoyl-CoA <=> Lauroyl-CoA + Acetyl-CoA. Lauroyl-CoA + Acetyl-CoA <=> CoA + 3-Oxotetradecanoyl-CoA (R03858, EC 2.3.1.16). Catalysed by acetyl-CoA acyltransferase: fadI, fadA.
9) Lauroyl-CoA => 2-trans-Dodecenoyl-CoA. Lauroyl-CoA + FAD <=> 2-trans-Dodecenoyl-CoA + FADH2 (R03857, EC 1.3.99.-). Catalysed by acyl-CoA dehydrogenase: fadE.
10) 2-trans-Dodecenoyl-CoA <=> (S)-3-Hydroxydodecanoyl-CoA. (S)-3-Hydroxydodecanoyl-CoA <=> 2-trans-Dodecenoyl-CoA + H2O (R04170, EC 4.2.1.17). Catalysed by enoyl-CoA hydratase: L6Y89_10130; 3-hydroxyacyl-CoA dehydrogenase / enoyl-CoA hydratase / 3-hydroxybutyryl-CoA epimerase: fadJ; 3-hydroxyacyl-CoA dehydrogenase / enoyl-CoA hydratase / 3-hydroxybutyryl-CoA epimerase / enoyl-CoA isomerase: fadB.
11) (S)-3-Hydroxydodecanoyl-CoA <=> 3-Oxododecanoyl-CoA. (S)-3-Hydroxydodecanoyl-CoA + NAD+ <=> 3-Oxododecanoyl-CoA + NADH + H+ (R04741, EC 1.1.1.35). Catalysed by 3-hydroxyacyl-CoA dehydrogenase / enoyl-CoA hydratase / 3-hydroxybutyryl-CoA epimerase: fadJ; 3-hydroxyacyl-CoA dehydrogenase / enoyl-CoA hydratase / 3-hydroxybutyryl-CoA epimerase / enoyl-CoA isomerase: fadB.
12) 3-Oxododecanoyl-CoA <=> Decanoyl-CoA + Acetyl-CoA. Decanoyl-CoA + Acetyl-CoA <=> CoA + 3-Oxododecanoyl-CoA (R04742, EC 2.3.1.16). Catalysed by acetyl-CoA acyltransferase: fadI, fadA.
13) Decanoyl-CoA => trans-Dec-2-enoyl-CoA. Decanoyl-CoA + FAD <=> trans-Dec-2-enoyl-CoA + FADH2 (R04754, EC 1.3.99.-). Catalysed by acyl-CoA dehydrogenase: fadE.
14) trans-Dec-2-enoyl-CoA <=> (S)-Hydroxydecanoyl-CoA. (S)-Hydroxydecanoyl-CoA <=> trans-Dec-2-enoyl-CoA + H2O (R04744, EC 4.2.1.17). Catalysed by enoyl-CoA hydratase: L6Y89_10130; 3-hydroxyacyl-CoA dehydrogenase / enoyl-CoA hydratase / 3-hydroxybutyryl-CoA epimerase: fadJ; 3-hydroxyacyl-CoA dehydrogenase / enoyl-CoA hydratase / 3-hydroxybutyryl-CoA epimerase / enoyl-CoA isomerase: fadB.
15) (S)-Hydroxydecanoyl-CoA <=> 3-Oxodecanoyl-CoA. Reaction R04743. No gene is listed for this step.
16) 3-Oxodecanoyl-CoA <=> Octanoyl-CoA + Acetyl-CoA. Octanoyl-CoA + Acetyl-CoA <=> CoA + 3-Oxodecanoyl-CoA (R03778, EC 2.3.1.16). Catalysed by acetyl-CoA acyltransferase: fadI, fadA.
17) Octanoyl-CoA => trans-Oct-2-enoyl-CoA. Octanoyl-CoA + FAD <=> trans-Oct-2-enoyl-CoA + FADH2 (R03777, EC 1.3.99.-). Catalysed by acyl-CoA dehydrogenase: fadE.
18) trans-Oct-2-enoyl-CoA <=> (S)-3-Hydroxyoctanoyl-CoA. (S)-3-Hydroxyoctanoyl-CoA <=> trans-Oct-2-enoyl-CoA + H2O (R04746, EC 4.2.1.17). Catalysed by enoyl-CoA hydratase: L6Y89_10130; 3-hydroxyacyl-CoA dehydrogenase / enoyl-CoA hydratase / 3-hydroxybutyryl-CoA epimerase: fadJ; 3-hydroxyacyl-CoA dehydrogenase / enoyl-CoA hydratase / 3-hydroxybutyryl-CoA epimerase / enoyl-CoA isomerase: fadB.
19) (S)-3-Hydroxyoctanoyl-CoA <=> 3-Oxooctanoyl-CoA. (S)-3-Hydroxyoctanoyl-CoA + NAD+ <=> 3-Oxooctanoyl-CoA + NADH + H+ (R04745, EC 1.1.1.35). Catalysed by 3-hydroxyacyl-CoA dehydrogenase / enoyl-CoA hydratase / 3-hydroxybutyryl-CoA epimerase: fadJ; 3-hydroxyacyl-CoA dehydrogenase / enoyl-CoA hydratase / 3-hydroxybutyryl-CoA epimerase / enoyl-CoA isomerase: fadB.
20) 3-Oxooctanoyl-CoA <=> Hexanoyl-CoA + Acetyl-CoA. Hexanoyl-CoA + Acetyl-CoA <=> CoA + 3-Oxooctanoyl-CoA (R04747, EC 2.3.1.16). Catalysed by acetyl-CoA acyltransferase: fadI, fadA.
21) Hexanoyl-CoA => trans-Hex-2-enoyl-CoA. Hexanoyl-CoA + FAD <=> trans-Hex-2-enoyl-CoA + FADH2 (R04751, EC 1.3.99.-). Catalysed by acyl-CoA dehydrogenase: fadE.
22) trans-Hex-2-enoyl-CoA <=> (S)-Hydroxyhexanoyl-CoA. (S)-Hydroxyhexanoyl-CoA <=> trans-Hex-2-enoyl-CoA + H2O (R04749, EC 4.2.1.17). Catalysed by enoyl-CoA hydratase: L6Y89_10130; 3-hydroxyacyl-CoA dehydrogenase / enoyl-CoA hydratase / 3-hydroxybutyryl-CoA epimerase: fadJ; 3-hydroxyacyl-CoA dehydrogenase / enoyl-CoA hydratase / 3-hydroxybutyryl-CoA epimerase / enoyl-CoA isomerase: fadB.
23) (S)-Hydroxyhexanoyl-CoA <=> 3-Oxohexanoyl-CoA. (S)-Hydroxyhexanoyl-CoA + NAD+ <=> 3-Oxohexanoyl-CoA + NADH + H+ (R04748, EC 1.1.1.35). Catalysed by 3-hydroxyacyl-CoA dehydrogenase / enoyl-CoA hydratase / 3-hydroxybutyryl-CoA epimerase: fadJ; 3-hydroxyacyl-CoA dehydrogenase / enoyl-CoA hydratase / 3-hydroxybutyryl-CoA epimerase / enoyl-CoA isomerase: fadB.
24) 3-Oxohexanoyl-CoA <=> Butanoyl-CoA + Acetyl-CoA. Acetyl-CoA + Butanoyl-CoA <=> CoA + 3-Oxohexanoyl-CoA (R01177, EC 2.3.1.16, 2.3.1.9). Catalysed by acetyl-CoA C-acetyltransferase: L6Y89_17615; acetyl-CoA acyltransferase: fadI, fadA.
25) Butanoyl-CoA => Crotonoyl-CoA. Butanoyl-CoA + FAD <=> FADH2 + Crotonoyl-CoA (R01175, EC 1.3.99.-). Catalysed by acyl-CoA dehydrogenase: fadE.
26) Crotonoyl-CoA <=> (S)-3-Hydroxybutanoyl-CoA. (S)-3-Hydroxybutanoyl-CoA <=> Crotonoyl-CoA + H2O (R03026, EC 4.2.1.17). Catalysed by enoyl-CoA hydratase: L6Y89_10130; 3-hydroxyacyl-CoA dehydrogenase / enoyl-CoA hydratase / 3-hydroxybutyryl-CoA epimerase: fadJ; 3-hydroxyacyl-CoA dehydrogenase / enoyl-CoA hydratase / 3-hydroxybutyryl-CoA epimerase / enoyl-CoA isomerase: fadB.
27) (S)-3-Hydroxybutanoyl-CoA <=> Acetoacetyl-CoA. (S)-3-Hydroxybutanoyl-CoA + NAD+ <=> Acetoacetyl-CoA + NADH + H+ (R01975, EC 1.1.1.35). Catalysed by 3-hydroxyacyl-CoA dehydrogenase / enoyl-CoA hydratase / 3-hydroxybutyryl-CoA epimerase: fadJ; 3-hydroxyacyl-CoA dehydrogenase / enoyl-CoA hydratase / 3-hydroxybutyryl-CoA epimerase / enoyl-CoA isomerase: fadB.
28) Acetoacetyl-CoA <=> Acetyl-CoA. 2 Acetyl-CoA <=> CoA + Acetoacetyl-CoA (R00238, EC 2.3.1.16, 2.3.1.9). Catalysed by acetyl-CoA C-acetyltransferase: L6Y89_17615; acetyl-CoA acyltransferase: fadI, fadA.

Further reactions
- Hexadecanoic acid <=> Palmitoyl-CoA. ATP + Hexadecanoic acid + CoA <=> AMP + Palmitoyl-CoA + Diphosphate (R01280, EC 6.2.1.3). Catalysed by long-chain-fatty-acid---CoA ligase: fadD (L6Y89_12765).
- (S)-3-Hydroxybutanoyl-CoA <=> (R)-3-Hydroxybutanoyl-CoA (R03276, EC 5.1.2.3). Catalysed by 3-hydroxyacyl-CoA dehydrogenase / enoyl-CoA hydratase / 3-hydroxybutyryl-CoA epimerase: fadJ; 3-hydroxyacyl-CoA dehydrogenase / enoyl-CoA hydratase / 3-hydroxybutyryl-CoA epimerase / enoyl-CoA isomerase: fadB.
- Acyl-carrier protein + Long-chain fatty acid <=> Long-chain acyl-[acyl-carrier protein]. ATP + Long-chain fatty acid + Acyl-carrier protein <=> AMP + Diphosphate + Long-chain acyl-[acyl-carrier protein] (R01406, EC 6.2.1.20). Catalysed by acyl-[acyl-carrier-protein]-phospholipid O-acyltransferase / long-chain-fatty-acid--[acyl-carrier-protein] ligase: aas (L6Y89_17510).
- cis,cis-3,6-Dodecadienoyl-CoA <=> trans,cis-Lauro-2,6-dienoyl-CoA (R04756, EC 5.3.3.8). Catalysed by 3-hydroxyacyl-CoA dehydrogenase / enoyl-CoA hydratase / 3-hydroxybutyryl-CoA epimerase / enoyl-CoA isomerase: fadB.
- Primary alcohol <=> Aldehyde. Primary alcohol + NAD+ <=> Aldehyde + NADH + H+ (R00623, EC 1.1.1.1). Catalysed by alcohol dehydrogenase: fucO (L6Y89_21890); S-(hydroxymethyl)glutathione dehydrogenase / alcohol dehydrogenase: L6Y89_10490; acetaldehyde dehydrogenase / alcohol dehydrogenase: adhE (L6Y89_12175); alcohol dehydrogenase, propanol-preferring: adhP (L6Y89_11165).
- Aldehyde <=> Fatty acid. Aldehyde + NAD+ + H2O <=> Fatty acid + NADH + H+ (R00631, EC 1.2.1.3). Catalysed by aldehyde dehydrogenase (NAD+): L6Y89_02700.
- Oxidized rubredoxin => Reduced rubredoxin. 2 Reduced rubredoxin + NAD+ + H+ <=> 2 Oxidized rubredoxin + NADH (R02000, EC 1.18.1.3). Catalysed by 3-phenylpropionate/trans-cinnamate dioxygenase ferredoxin reductase component: L6Y89_18035.

Modules complete in this genome
- beta-Oxidation, acyl-CoA synthesis (M00086)
- beta-Oxidation (M00087)
